Organism: Pseudocohnilembus persalinus. Proteins placed by automatic annotation (unreviewed entries).

Other members. Genes: PPERSA_06161 (A0A0V0QEB8), PPERSA_07290 (A0A0V0QG81), PPERSA_08306 (A0A0V0QPA2)

Pathway: glycosylphosphatidylinositol-anchor biosynthesis (glycolipid biosynthesis) in Pseudocohnilembus persalinus.
